Drought escape (DE) via ABA-dependent pathway

Organism: Cannabis sativa
Source: Plant Reactome R-CSC-9928995

Inferred computationally, by protein orthology, from the curated rice pathway; names of forms and residue numbers follow that pathway's proteins.

Parent pathway: Mild drought

Steps (the source gives no order; links and order are inferred where one step's product is used by another):

Reaction 1: Expression of bZIP23 (ABA-dependent)
Outputs: Homologues of OsAREB8
Location: nucleoplasm
Where:
  Homologues of OsAREB8 = any of LOC115714490, evm.TU.01.251, evm.TU.01.243
Next: step 2

Reaction 2: Expression of TOC1 (ABA-dependent)
Outputs: evm.TU.03.581
Location: nucleoplasm
Activated by: Homologues of OsAREB8

Reaction 3: Expression of Ehd2 (ABA-dependent)
Outputs: evm.TU.01.687
Location: nucleoplasm

Reaction 4: Expression of PhyB (ABA-dependent)
Outputs: evm.TU.07.342
Location: nucleoplasm
Inhibitors (-): ABA
Where:
  ABA = (+)-abscisate

Participating genes (6): LOC115714490, evm.TU.01.243, evm.TU.01.251, evm.TU.01.687, evm.TU.03.581, evm.TU.07.342